Organism: Deinococcus radiodurans R1 = ATCC 13939 = DSM 20539. Proteins placed by automatic annotation (unreviewed entries).

Member: UDP-glucose 4-epimerase (EC 5.1.3.2). Genes: DR_2202 (Q9RSC3)
  UDP-alpha-D-glucose = UDP-alpha-D-galactose [RHEA:22168]

Pathway: galactose metabolism (carbohydrate metabolism) in Deinococcus radiodurans R1 = ATCC 13939 = DSM 20539.
